Organism: Mizuhopecten yessoensis. Proteins placed by automatic annotation (unreviewed entries).

Member: deoxyhypusine monooxygenase (EC 1.14.99.29). Genes: KP79_PYT08145 (A0A210QWF1)
  [eIF5A protein]-deoxyhypusine + AH2 + O2 = [eIF5A protein]-hypusine + A + H2O [RHEA:14101]

Pathway: eIF5A hypusination (protein modification) in Mizuhopecten yessoensis.
